Archaeosine-tRNA biosynthesis in Methanofollis aquaemaris

Class: tRNA modification. Proteins placed by automatic annotation (unreviewed entries).

Member: tRNA-guanine(15) transglycosylase (EC 2.4.2.48). Genes: tgtA (RJ40_12590, A0A8A3S9L6)
  guanosine(15) in tRNA + 7-cyano-7-carbaguanine = 7-cyano-7-carbaguanosine(15) in tRNA + guanine [RHEA:43164]
Other members. Genes: RJ40_12595 (A0A8A3S8B0)
